A KEGG organism pathway
Organism: Oncorhynchus gorbuscha (pink salmon) (Eukaryotes > Animals > Fishes > other Teleostei)
Genes are placed on KEGG's reference pathway by orthology. The organism may not use every step.

[Reactions]
  Phosphatidylcholine => Linoleate. Phosphatidylcholine + H2O <=> 1-Acyl-sn-glycero-3-phosphocholine + Linoleate (R07064, EC 3.1.1.4). Catalysed by secretory phospholipase A2: proca1 (123993972), 123998599, pla2g3 (123999841), 124003358, 124005993, 124013097, 124015103, 124015909, 124019902, 124019906, 124025128, 124025155, 124033305, 124034403, 124034404, 124036203, pla2g12b (124047525); phospholipase B1, membrane-associated: 123990933, si:dkey-177p2.18 (123991661), 123995346, 124019750; cytosolic phospholipase A2: pla2g4ab (123997045), 124007742, 124008098, 124008100, 124037999, pla2g4f.1 (124038722), 124040975, 124041303; calcium-independent phospholipase A2: 124002695; HRAS-like suppressor 3: 123993612, 123993613, 123994157, plaat1l (124001857), 124006746, 124010538, 124046756.
  Linoleate => 9(10)-EpOME. Linoleate + Oxygen + NADPH + H+ <=> 9(10)-EpOME + NADP+ + H2O (R07055, EC 1.14.14.1). Catalysed by cytochrome P450 family 2 subfamily J: 124038052.
  Linoleate => 12(13)-EpOME. Linoleate + Oxygen + NADPH + H+ <=> 12(13)-EpOME + NADP+ + H2O (R07056, EC 1.14.14.1). Catalysed by cytochrome P450 family 2 subfamily J: 124038052.

Name of this pathway: Linoleic acid metabolism - Oncorhynchus gorbuscha (pink salmon)
KEGG pathway ogo00591
Class: Metabolism > Lipid metabolism
